Glycine biosynthesis in Candidatus Aquarickettsia rohweri

Class: Amino-acid biosynthesis. Proteins placed by automatic annotation (unreviewed entries).

Sub-pathway: glycine from L-serine
Step 1 of 1: glycine hydroxymethyltransferase (EC 2.1.2.1). Genes: glyA (EIC27_02960, A0A429XMW9)
  (6R)-5,10-methylene-5,6,7,8-tetrahydrofolate + glycine + H2O = (6S)-5,6,7,8-tetrahydrofolate + L-serine [RHEA:15481]
